1-deoxy-D-xylulose 5-phosphate biosynthesis in Oleispira antarctica RB-8

Class: Metabolic intermediate biosynthesis. Proteins placed by automatic annotation (unreviewed entries).

Sub-pathway: 1-deoxy-D-xylulose 5-phosphate from D-glyceraldehyde 3-phosphate and pyruvate
Step 1 of 1: 1-deoxy-D-xylulose-5-phosphate synthase (EC 2.2.1.7). Genes: dxs (OLEAN_C36060, R4YRR3)
  D-glyceraldehyde 3-phosphate + pyruvate + H(+) = 1-deoxy-D-xylulose 5-phosphate + CO2 [RHEA:12605]
